# Virion - Human immunodeficiency virus - Pseudophryne corroboree (corroboree frog)
KEGG pathway pcob03260
Organism: Pseudophryne corroboree (corroboree frog) (Eukaryotes > Animals > Amphibians > Anura)
Projected from a reference pathway through KEGG orthologs, so not all of it need apply to this organism.
Class: Genetic Information Processing > Information processing in viruses

Genes
* CXCR4 (134944825): C-X-C chemokine receptor type 4 [K04189]
